L-tyrosine degradation I

Organism: Brassica oleracea var. oleracea
Source: Boleracea_oleraceaCyc enzyme list, placed on PMN pathways by enzyme name (computationally predicted pathway/genome database)

Identifier: TYRFUMCAT-PWY
Synonyms: tyrosine fumarate catabolism
Pathway class: L-tyrosine Degradation
Evidence in the reference record: computational

Summary (from the reference record of this pathway):
This pathway of L-tyrosine degradation has been characterized in mammals, some bacteria, and the fungi Aspergillus nidulans and Aspergillus fumigatus [PMID 9734339, 7568087, 15262943, 19028908] and reviewed in [PMID 15581571] and [PMID 11567547]. L-Phenylalanine degradation shares this pathway after its initial hydroxylation to L-tyrosine (see MetaCyc pathway L-phenylalanine degradation I (aerobic)). Aspergillus nidulans also degrades phenylacetate via 2-hydroxyphenylacetate to homogentisate using this pathway [PMID 7673153]. The pathway ends in intermediates of central metabolism, as indicated by the pathway links. Deficiencies of enzymes in this pathway have been associated with several human genetic disorders (as indicated in the comments for the individual enzymes in this pathway). Homogentisate is a central intermediate. In addition to being further catabolized, it can also be a biosynthetic precursor for melanins (in [PMID 8071207]), and is used by higher plants in the biosynthesis of plastoquinone and tocopherols (in [PMID 15157070] and reviewed in [PMID 15581571]) (see MetaCyc pathways plastoquinol-9 biosynthesis I and vitamin E biosynthesis (tocopherols)).

This pathway does not occur in Escherichia coli and Salmonella, which cannot utilize L-tyrosine as a carbon and energy source (McFall, E. and Newman E. G. in [Neidhardt87]). The pathway is also lacking in the yeast Saccharomyces cerevisiae which uses a limited number of carbon sources for growth, but can use most amino acids as sole nitrogen source (in [PMID 15933030]) (see MetaCyc pathways L-phenylalanine degradation II (anaerobic) and L-phenylalanine degradation III).

A variation of this pathway has been reported in some Gram positive bacteria that can degrade L-tyrosine via 2,5-dihydroxyphenylacetate (homoprotocatechuate), rather than homogentisate, to pyruvate and succinate [PMID 931949, 20216]. Another variation has been shown in the gram positive bacterium Nocardia sp. 239 which can degrade L-tyrosine to homogentisate via p-hydroxyphenylpyruvate, p-hydroxyphenylacetaldehyde, and p-hydroxyphenylacetate. D- and L-phenylalanine were similarly degraded by this organism via the corresponding non-hydroxylated compounds [deBoer88a]. There is also evidence that the yeast Yarrowia lipolytica can degrade tyrosine to homogentisate through these intermediates [PMID 11472920]. Among the archaea, however, there is little information regarding aromatic amino acid degradation, even in the well studied hyperthermophile Pyrococcus furiosus (in [PMID 15803651]), although a preliminary pathway has been proposed [PMID 8206994].

Reactions in order:
1. L-tyrosine + 2-oxoglutarate <=> 3-(4-hydroxyphenyl)pyruvate + L-glutamate (EC 2.6.1.1, 2.6.1.57, 2.6.1.5, 2.6.1.27; TYROSINE-AMINOTRANSFERASE-RXN)
   enzyme: tyrosine aminotransferase, encoded by Bo2g048270, Bo2g068320, Bo8g102270, Bo2g096040, Bo6g112150, Bo6g080330, Bo2g042260, Bo5g132220, Bo6g056350, Bo6g125630, Bo3g024030
2. 3-(4-hydroxyphenyl)pyruvate + dioxygen => CO2 + homogentisate (EC 1.13.11.27; 4-HYDROXYPHENYLPYRUVATE-DIOXYGENASE-RXN)
   enzyme: 4-hydroxyphenylpyruvate dioxygenase, encoded by Bo8g114550
3. dioxygen + homogentisate => H+ + 4-maleyl-acetoacetate (EC 1.13.11.5; HOMOGENTISATE-12-DIOXYGENASE-RXN)
   enzyme: homogentisate oxygenase, encoded by Bo9g113900
4. 4-maleyl-acetoacetate => 4-fumaryl-acetoacetate (EC 5.2.1.2; MALEYLACETOACETATE-ISOMERASE-RXN)
   no enzyme is linked to this step in the database
5. 4-fumaryl-acetoacetate + H2O => fumarate + acetoacetate + H+ (EC 3.7.1.2; FUMARYLACETOACETASE-RXN)
   enzyme: fumarylacetoacetate hydrolase, encoded by Bo9g058500, Bo5g017280, Bo00534s090

Genes (16): Bo2g048270, Bo2g068320, Bo8g102270, Bo2g096040, Bo6g112150, Bo6g080330, Bo2g042260, Bo5g132220, Bo6g056350, Bo6g125630, Bo3g024030, Bo8g114550, Bo9g113900, Bo9g058500, Bo5g017280, Bo00534s090
